Methionine biosynthesis in Streptacidiphilus P02-A3a

Genome GCF_014084105.1 (Actinomycetota); 6 of 10 orthologous groups present.

- ThrA, Homoserine dehydrogenase (COG0460; EC 1.1.1.3): GXP74_RS34020 (WP_182455094.1, 427 aa)
  (1) L-homoserine + NAD(+) = L-aspartate 4-semialdehyde + NADH + H(+). (2) L-homoserine + NADP(+) = L-aspartate 4-semialdehyde + NADPH + H(+)
- MetC, Cystathionine gamma-synthase (COG0626; EC 2.5.1.48): GXP74_RS04720 (WP_182450155.1, 384 aa)
  O-succinyl-L-homoserine + L-cysteine = L,L-cystathionine + succinate + H(+)
- MetE, Methionine synthase II (cobalamin-independent) (COG0620; EC 2.1.1.14): GXP74_RS14870 (WP_182451958.1, 772 aa)
  5-methyltetrahydropteroyltri-L-glutamate + L-homocysteine = tetrahydropteroyltri-L-glutamate + L-methionine
- MetH1, Methionine synthase I (cobalamin-dependent), methyltransferase domain (COG0646; EC 2.1.1.13): GXP74_RS13100 (WP_182451662.1, 1163 aa), GXP74_RS26225 (WP_225448201.1, 1202 aa)
  (6S)-5-methyl-5,6,7,8-tetrahydrofolate + L-homocysteine = (6S)-5,6,7,8-tetrahydrofolate + L-methionine
- MetH2, Methionine synthase I, cobalamin-binding domain (COG1410; EC 2.1.1.13): GXP74_RS13100 (WP_182451662.1, 1163 aa), GXP74_RS26225 (WP_225448201.1, 1202 aa)
  (6S)-5-methyl-5,6,7,8-tetrahydrofolate + L-homocysteine = (6S)-5,6,7,8-tetrahydrofolate + L-methionine
- MetK, S-adenosylmethionine synthetase (COG0192; EC 2.5.1.6): GXP74_RS11515 (WP_182451389.1, 407 aa), GXP74_RS28235 (WP_182454059.1, 402 aa)
  L-methionine + ATP + H2O = S-adenosyl-L-methionine + phosphate + diphosphate
Not found in this genome: MetA (COG1897), MET2 (COG2021), MET17 (COG2873), MetK2 (COG1812)
